Oxidative phosphorylation in Leptosomus discolor

Class: Energy metabolism. Proteins placed by automatic annotation (unreviewed entries).

Other members. Genes: N330_10506 (A0A091PCF5), N330_07637 (A0A091PEE2), N330_08227 (A0A091PJV3), N330_10006 (A0A091PSQ5), N330_11369 (A0A091PVP1)
